Fatty acid degradation in Ostreococcus tauri
Subsystem of Path2Models BMID000000140942, a genome-scale metabolic model of Ostreococcus tauri. It holds 10 reactions and 7 genes.
The model assigns no subsystems; reactions are grouped by the KEGG pathway of their KEGG reaction, so a group may be only a fragment of its pathway. Arrows are two-way because the pipeline did not curate directions.

1. Palmitate:CoA ligase (AMP-forming) (MNXR2003_i), EC 6.2.1.12, 6.2.1.3
   diphosphate(3-) + AMP + palmitoyl-CoA <=> palmitate + CoA + ATP  (intracellular)
   Genes: OT_ostta12g01000 [Ot12g01080] or OT_ostta16g00040 [Ot16g00030] or OT_ostta17g00650 [Ot17g00700]

2. Butanoyl-CoA:oxygen 2-oxidoreductase (MNXR54960_i), EC 1.3.3.6, 1.3.8.1, 1.3.8.7, 1.3.99.-, 1.3.99.2, 1.3.99.3
   H(+) + crotonoyl-CoA(4-) + FADH2 <=> H(+) + butanoyl-CoA + FAD  (intracellular)
   Genes: OT_ostta01g02650 [Ot01g02610]

3. Hexanoyl-CoA:(acceptor) 2,3-oxidoreductase (MNXR54961_i), EC 1.3.3.6, 1.3.8.1, 1.3.8.7, 1.3.8.8, 1.3.99.-, 1.3.99.13, 1.3.99.2, 1.3.99.3
   H(+) + FADH2 + trans-hex-2-enoyl-CoA <=> H(+) + hexanoyl-CoA + FAD  (intracellular)
   Genes: OT_ostta01g02650 [Ot01g02610] or OT_ostta03g01370 [Ot03g01300]

4. Octanoyl-CoA:oxygen 2-oxidoreductase (MNXR54962_i), EC 1.3.3.6, 1.3.8.7, 1.3.8.8, 1.3.99.-, 1.3.99.13, 1.3.99.3
   H(+) + octanoyl-CoA(4-) + FAD <=> H(+) + FADH2 + trans-oct-2-enoyl-CoA  (intracellular)
   Genes: OT_ostta01g02650 [Ot01g02610] or OT_ostta03g01370 [Ot03g01300]

5. Decanoyl-CoA:(acceptor) 2,3-oxidoreductase (MNXR54963_i), EC 1.3.3.6, 1.3.8.7, 1.3.8.8, 1.3.99.-, 1.3.99.13, 1.3.99.3
   H(+) + FADH2 + trans-dec-2-enoyl-CoA <=> H(+) + decanoyl-CoA + FAD  (intracellular)
   Genes: OT_ostta01g02650 [Ot01g02610] or OT_ostta03g01370 [Ot03g01300]

6. Lauroyl-CoA:(acceptor) 2,3-oxidoreductase (MNXR54964_i), EC 1.3.3.6, 1.3.8.7, 1.3.8.8, 1.3.99.-, 1.3.99.13, 1.3.99.3
   H(+) + lauroyl-CoA(4-) + FAD <=> H(+) + FADH2 + trans-dodec-2-enoyl-CoA(4-)  (intracellular)
   Genes: OT_ostta01g02650 [Ot01g02610] or OT_ostta03g01370 [Ot03g01300]

7. Tetradecanoyl-CoA:(acceptor) 2,3-oxidoreductase (MNXR54965_i), EC 1.3.3.6, 1.3.8.7, 1.3.8.8, 1.3.8.9, 1.3.99.-, 1.3.99.13, 1.3.99.3
   H(+) + myristoyl-CoA(4-) + FAD <=> H(+) + FADH2 + trans-tetradec-2-enoyl-CoA  (intracellular)
   Genes: OT_ostta01g02650 [Ot01g02610] or OT_ostta03g01370 [Ot03g01300]

8. Palmitoyl-CoA:oxygen 2-oxidoreductase (MNXR54966_i), EC 1.3.3.6, 1.3.8.7, 1.3.8.8, 1.3.8.9, 1.3.99.-, 1.3.99.13, 1.3.99.3
   H(+) + palmitoyl-CoA + FAD <=> H(+) + FADH2 + (E)-hexadec-2-enoyl-CoA  (intracellular)
   Genes: OT_ostta01g02650 [Ot01g02610] or OT_ostta03g01370 [Ot03g01300]

9. primary_alcohol:NAD+ oxidoreductase (MNXR5765_i), EC 1.1.1.1, 1.1.1.71
   H(+) + NADH(2-) + aldehyde <=> NAD(+) + a primary alcohol  (intracellular)
   Genes: OT_ostta15g01350 [Ot15g01360]

10. Aldehyde:NAD+ oxidoreductase (MNXR5569_i), EC 1.2.1.3, 1.2.1.5
   H2O + aldehyde + NAD(+) <=> 2 H(+) + NADH(2-) + fatty acid anion  (intracellular)
   Genes: OT_ostta01g04230 [Ot01g04160]